A KEGG organism pathway
Organism: Escherichia albertii (Prokaryotes > Bacteria > Enterobacteria > Escherichia)
Projected from a reference pathway through KEGG orthologs, so not all of it need apply to this organism.

## Reactions
Palmitoyl-CoA => Hexadecanoic acid. Palmitoyl-CoA + H2O <=> CoA + Hexadecanoic acid (R01274, EC 3.1.2.2, 3.1.2.20, 3.1.2.-). Catalysed by acyl-CoA thioesterase I: tesA (EAKF1_ch0937); acyl-CoA thioesterase II: tesB (EAKF1_ch0980); acyl-CoA thioesterase: yciA (EAKF1_ch0178).

## Compounds on the reference map, across all species
Palmitoyl-CoA; Arachidonate; Hexadecanoic acid; Stearoyl-CoA; Oleoyl-CoA; (9Z)-Octadecenoic acid; Oleoyl-[acyl-carrier protein]; Octadecanoic acid; Linoleate; Eicosanoyl-CoA; Linoleoyl-CoA; Arachidonyl-CoA; gamma-Linolenoyl-CoA; Dihomo-gamma-linolenate; 8,11,14-Eicosatrienoyl-CoA; Octadecanoyl-[acyl-carrier protein]; Hexadecanoyl-[acp]; Icosanoic acid; (6Z,9Z,12Z)-Octadecatrienoic acid; (9Z,12Z,15Z)-Octadecatrienoic acid; (5Z,8Z,11Z,14Z,17Z)-Icosapentaenoic acid; (4Z,7Z,10Z,13Z,16Z,19Z)-Docosahexaenoic acid; Docosanoic acid; Erucic acid; Tetracosanoic acid; (15Z)-Tetracosenoic acid; Linoleoyl-[acyl-carrier protein]; alpha-Linolenoyl-ACP; (9Z,12Z,15Z)-Octadecatrienoyl-CoA; (6Z,9Z,12Z,15Z)-Octadecatetraenoyl-CoA; (8Z,11Z,14Z,17Z)-Icosatetraenoyl-CoA; (5Z,8Z,11Z,14Z,17Z)-Icosapentaenoyl-CoA; (7Z,10Z,13Z,16Z,19Z)-Docosapentaenoyl-CoA; (9Z,12Z,15Z,18Z,21Z)-Tetracosapentaenoyl-CoA; (6Z,9Z,12Z,15Z,18Z,21Z)-Tetracosahexaenoyl-CoA; (4Z,7Z,10Z,13Z,16Z,19Z)-Docosahexaenoyl-CoA; (7Z,10Z,13Z,16Z)-Docosatetraenoyl-CoA; (9Z,12Z,15Z,18Z)-Tetracosatetraenoyl-CoA; (6Z,9Z,12Z,15Z,18Z)-Tetracosapentaenoyl-CoA; (4Z,7Z,10Z,13Z,16Z)-Docosapentaenoyl-CoA; (11Z,14Z,17Z)-Icosatrienoyl-CoA; (11Z,14Z)-Icosadienoyl-CoA; (7Z,10Z,13Z,16Z,19Z)-Docosapentaenoic acid; Icosatrienoic acid; Icosadienoic acid; Icosenoic acid; Adrenic acid; Docosanoyl-CoA; Tetracosanoyl-CoA; Icosenoyl-CoA; Docosenoyl-CoA; Tetracosenoyl-CoA; (13Z,16Z)-Docosadienoic acid; (13Z,16Z)-Docosadienoyl-CoA; Ximenoyl-CoA; Palmitoleoyl-CoA; Cerotoyl-CoA; Montanoyl-CoA; (6Z,9Z)-Octadecadienoyl-CoA; (8Z,11Z)-Icosadienoyl-CoA; (5Z,8Z,11Z)-Icosatrienoyl-CoA; (7Z,10Z,13Z)-Docosatrienoyl-CoA; Sapienoyl-CoA; cis-Vaccenoyl-CoA; Paullinoyl-CoA; (11Z,14Z,17Z,20Z,23Z)-Hexacosapentaenoyl-CoA; (13Z,16Z,19Z,22Z,25Z)-Octacosapentaenoyl-CoA; (8Z,11Z,14Z,17Z,20Z,23Z)-Hexacosahexaenoyl-CoA; (10Z,13Z,16Z,19Z,22Z,25Z)-Octacosahexaenoyl-CoA; (11Z,14Z,17Z,20Z)-Hexacosatetraenoyl-CoA; (13Z,16Z,19Z,22Z)-Octacosatetraenoyl-CoA; (8Z,11Z,14Z,17Z,20Z)-Hexacosapentaenoyl-CoA; (10Z,13Z,16Z,19Z,22Z)-Octacosapentaenoyl-CoA; (6Z,9Z)-Hexadecadienoyl-CoA

Name of this pathway: Biosynthesis of unsaturated fatty acids - Escherichia albertii
KEGG pathway eal01040
Class: Metabolism > Lipid metabolism
